# Nucleotide excision repair - Methanolobus sediminis
KEGG pathway mseb03420
Organism: Methanolobus sediminis (Prokaryotes > Archaea > Methanobacteriota > Methanolobus)
Genes are placed on KEGG's reference pathway by orthology. The organism may not use every step.
Class: Genetic Information Processing > Replication and repair

Genes:
* uvrA (RE474_03310): excinuclease ABC subunit UvrA [K03701]
* uvrB (RE474_09570): excinuclease ABC subunit UvrB [K03702]
* uvrC (RE474_08705): excinuclease ABC subunit UvrC [K03703]
* RE474_07540: ATP-dependent DNA helicase [K10844; EC 5.6.2.3]
* RE474_06985: OB-fold nucleic acid binding domain-containing protein [K07466]
* pcn (RE474_09270): proliferating cell nuclear antigen (pcna) [K04802]
* RE474_01875: ATP-dependent DNA ligase [K10747; EC 6.5.1.1, 6.5.1.6, 6.5.1.7]
